Organism: Diaporthe helianthi. Proteins placed by automatic annotation (unreviewed entries).

Sub-pathway: AMP from adenine
Step 1 of 1: adenine phosphoribosyltransferase (EC 2.4.2.7). Genes: DHEL01_v208450 (A0A2P5HSB6)
  AMP + diphosphate = 5-phospho-alpha-D-ribose 1-diphosphate + adenine [RHEA:16609]

Sub-pathway: AMP from adenosine
Step 1 of 1: adenosine kinase (EC 2.7.1.20). Genes: DHEL01_v201773 (A0A2P5IBK9)
  adenosine + ATP = AMP + ADP + H(+) [RHEA:20824]

Pathway: AMP biosynthesis via salvage pathway (purine metabolism) in Diaporthe helianthi.
